L-tryptophan degradation via kynurenine pathway in Fusarium oxysporum f. sp. raphani 54005

Class: Amino-acid degradation. Proteins placed by automatic annotation (unreviewed entries).

Sub-pathway: L-kynurenine from L-tryptophan
Step 2 of 2: arylformamidase (EC 3.5.1.9). Genes: FOQG_10488 (X0C3G7), FOQG_00417 (X0D128)
  N-formyl-L-kynurenine + H2O = L-kynurenine + formate + H(+) [RHEA:13009]
